A KEGG organism pathway
Organism: Mycobacterium hainanense (Prokaryotes > Bacteria > Actinomycetota > Mycobacterium)
Projected from a reference pathway through KEGG orthologs, so not all of it need apply to this organism.
Only part of this genome's gene assignments is listed here.

Reactions
- L-Selenocysteine => L-Alanine + Hydrogen selenide. L-Selenocysteine + Reduced acceptor <=> Hydrogen selenide + L-Alanine + Acceptor (R03599, EC 4.4.1.16). Catalysed by cysteine desulfurase / selenocysteine lyase: ACEL92_16025.
- Hydrogen selenide => Selenophosphoric acid. ATP + Hydrogen selenide + H2O <=> AMP + Selenophosphoric acid + Orthophosphate (R03595, EC 2.7.9.3). Catalysed by selenide, water dikinase: selD (ACEL92_02310).
- L-Seryl-tRNA(Sec) + Selenophosphoric acid => L-Selenocysteinyl-tRNA(Sec). L-Seryl-tRNA(Sec) + Selenophosphoric acid <=> L-Selenocysteinyl-tRNA(Sec) + Orthophosphate (R08219, EC 2.9.1.1). Catalysed by L-seryl-tRNA(Ser) seleniumtransferase: selA (ACEL92_02300).
- Selenate => Adenylyl selenate. ATP + Selenate <=> Diphosphate + Adenylyl selenate (R04929, EC 2.7.7.4). Catalysed by bifunctional enzyme CysN/CysC: cysC (ACEL92_07540); sulfate adenylyltransferase subunit 2: cysD (ACEL92_07535); sulfate adenylyltransferase: sat (ACEL92_07020).
- Se-Methyl-L-selenocysteine => Methaneselenol. Se-Methyl-L-selenocysteine + H2O <=> Pyruvate + Ammonia + Methaneselenol (R09366, EC 4.4.1.1). Catalysed by cystathionine gamma-lyase: ACEL92_18925.
- Selenohomocysteine => L-Selenomethionine. Selenohomocysteine + 5-Methyltetrahydropteroyltri-L-glutamate <=> L-Selenomethionine + Tetrahydropteroyltri-L-glutamate (R09365, EC 2.1.1.13, 2.1.1.14). Catalysed by 5-methyltetrahydrofolate--homocysteine methyltransferase: metH (ACEL92_11760); 5-methyltetrahydropteroyltriglutamate--homocysteine methyltransferase: metE (ACEL92_06740).
- L-Selenomethionine => Methaneselenol. L-Selenomethionine + H2O <=> Methaneselenol + Ammonia + 2-Oxobutanoate (R04770, EC 4.4.1.1). Catalysed by cystathionine gamma-lyase: ACEL92_18925.

Name of this pathway: Selenocompound metabolism - Mycobacterium hainanense
KEGG pathway mhaf00450
Class: Metabolism > Metabolism of other amino acids
